2-deoxy-D-ribose 1-phosphate degradation in Mycobacterium florentinum

Class: Carbohydrate degradation. Proteins placed by automatic annotation (unreviewed entries).

Sub-pathway: D-glyceraldehyde 3-phosphate and acetaldehyde from 2-deoxy-alpha-D-ribose 1-phosphate
Step 2 of 2: deoxyribose-phosphate aldolase (EC 4.1.2.4). Genes: deoC (AWC05_24500, A0A1X1U7K9)
  2-deoxy-D-ribose 5-phosphate = D-glyceraldehyde 3-phosphate + acetaldehyde [RHEA:12821]
